# Acarbose and validamycin biosynthesis - Thermoflexus hugenholtzii
KEGG pathway thug00525
Organism: Thermoflexus hugenholtzii (Prokaryotes > Bacteria > Chloroflexota > Thermoflexus)
Genes are placed on KEGG's reference pathway by orthology. The organism may not use every step.
Class: Metabolism > Biosynthesis of other secondary metabolites

## Reactions
  D-Glucose 1-phosphate => dTDP-glucose. dTTP + D-Glucose 1-phosphate <=> Diphosphate + dTDP-glucose (R02328, EC 2.7.7.24). Catalysed by glucose-1-phosphate thymidylyltransferase: KNN16_08920, KNN16_10140.
  dTDP-glucose => dTDP-4-oxo-6-deoxy-D-glucose. dTDP-glucose <=> dTDP-4-oxo-6-deoxy-D-glucose + H2O (R06513, EC 4.2.1.46). Catalysed by dTDP-glucose 4,6-dehydratase: rfbB (KNN16_08460), KNN16_09025.

## Compounds on the reference map, across all species
D-Glucose 1-phosphate; dTDP-glucose; dTDP-4-amino-4,6-dideoxy-D-glucose; Acarbose; dTDP-4-oxo-6-deoxy-D-glucose; Validamycin A; 2-epi-5-epi-Valiolone; 2-epi-5-epi-Valiolone 7-phosphate; 5-epi-Valiolone 7-phosphate; 5-epi-Valiolone; 2-Keto-5-epi-valiolone; Valienone; Valienone 7-phosphate; Salbostatin; Cetoniacytone A; Validoxylamine A; alpha-D-Sedoheptulopyranose 7-phosphate; Acarbose 7IV-phosphate; 5-epi-Valiolol 7-phosphate; 1-epi-Valienol 7-phosphate; 1,7-Diphospho-1-epi-valienol; NDP-1-epi-valienol 7-phosphate; dTDP-acarviose-7-phosphate; 1-epi-Valienol 1-phosphate; NDP-1-epi-valienol; Salbostatin 6'-phosphate; Validamine 7-phosphate; Validone 7-phosphate; Validoxylamine A 7'-phosphate; 2-Amino-5-epi-valiolone; 2-Aminovalienone; Cetoniacytone B; Validamycin B; Valienol 1-phosphate; GDP-valienol; Valienol 7-phosphate

## Related pathways
  Pentose phosphate pathway; Amino sugar and nucleotide sugar metabolism
